Pathway: Carotenoid biosynthesis - Mycobacterium stomatepiae
KEGG pathway msto00906
Organism: Mycobacterium stomatepiae (Prokaryotes > Bacteria > Actinomycetota > Mycobacterium)
The steps and any description are KEGG's general ones. This genome's genes are matched to them by orthology.
Class: Metabolism > Metabolism of terpenoids and polyketides

Reactions:
  15-cis-Phytoene => all-trans-Phytofluene. 15-cis-Phytoene + Acceptor <=> all-trans-Phytofluene + Reduced acceptor (R09692, EC 1.3.99.28, 1.3.99.29, 1.3.99.31). Catalysed by phytoene desaturase: MSTO_60410.
  all-trans-Phytofluene => all-trans-zeta-Carotene. all-trans-Phytofluene + Acceptor <=> all-trans-zeta-Carotene + Reduced acceptor (R04787, EC 1.3.99.28, 1.3.99.29, 1.3.99.31). Catalysed by phytoene desaturase: MSTO_60410.
  all-trans-zeta-Carotene => all-trans-Neurosporene. all-trans-zeta-Carotene + Reduced acceptor + Oxygen <=> all-trans-Neurosporene + 2 H2O + Acceptor (R04798, EC 1.3.99.26, 1.3.99.28, 1.3.99.31). Catalysed by phytoene desaturase: MSTO_60410.
  all-trans-Neurosporene => Lycopene. all-trans-Neurosporene + Reduced acceptor + Oxygen <=> Lycopene + Acceptor + 2 H2O (R04800, EC 1.3.99.26, 1.3.99.31). Catalysed by phytoene desaturase: MSTO_60410.
